Organism: Homarus americanus. Proteins placed by automatic annotation (unreviewed entries).

Other members. Genes: PCYT1B-L1 (Hamer_G015896, A0A8J5JJ79)

Pathway: phosphatidylcholine biosynthesis (phospholipid metabolism) in Homarus americanus.
